Organism: Actinomycetospora succinea. Proteins placed by automatic annotation (unreviewed entries).

Other members. Genes: EV188_1011072 (A0A4R6VTG2)

Pathway: acetoin degradation (ketone degradation) in Actinomycetospora succinea.
